A KEGG organism pathway
Organism: Mytilus californianus (California mussel) (Eukaryotes > Animals > other Protostomes > Mollusks)
Derived from the reference map by orthology, which does not show that the pathway is active here.

[Reaction sequence 1 (genes listed for only part of it)]
1) L-Histidine => Urocanate. L-Histidine <=> Urocanate + Ammonia (R01168, EC 4.3.1.3). Catalysed by histidine ammonia-lyase: 127698634.
2) Urocanate => 4-Imidazolone-5-propanoate. 4-Imidazolone-5-propanoate <=> Urocanate + H2O (R02914, EC 4.2.1.49). Catalysed by urocanate hydratase: 127698855.
3) 4-Imidazolone-5-propanoate => N-Formimino-L-glutamate. 4-Imidazolone-5-propanoate + H2O <=> N-Formimino-L-glutamate (R02288, EC 3.5.2.7). Catalysed by imidazolonepropionase: 127718003.
4) N-Formimino-L-glutamate => N-Formyl-L-glutamate. Reaction R02286. No gene is listed for this step.
5) N-Formyl-L-glutamate => L-Glutamate. Reaction R00525. No gene is listed for this step.
- Alternative to steps 4-5: N-Formimino-L-glutamate <=> L-Glutamate. 5-Formiminotetrahydrofolate + L-Glutamate <=> Tetrahydrofolate + N-Formimino-L-glutamate (R02287, EC 2.1.2.5). Catalysed by glutamate formiminotransferase / formiminotetrahydrofolate cyclodeaminase: 127731242.

[Further reactions]
- N(pi)-Methyl-L-histidine => beta-Alanyl-N(pi)-methyl-L-histidine. ATP + N(pi)-Methyl-L-histidine + beta-Alanine <=> ADP + Orthophosphate + beta-Alanyl-N(pi)-methyl-L-histidine (R03286, EC 6.3.2.11). Catalysed by carnosine synthase: 127717988.
- Imidazole-4-acetaldehyde => Imidazole-4-acetate. Imidazole-4-acetaldehyde + NAD+ + H2O <=> Imidazole-4-acetate + NADH + H+ (R04065, EC 1.2.1.3). Catalysed by aldehyde dehydrogenase (NAD+): 127698226, 127726572, 127735829; aldehyde dehydrogenase family 9 member A1: 127731074; aldehyde dehydrogenase family 7 member A1: 127735160.
- L-Histidine => Carnosine. ATP + L-Histidine + beta-Alanine <=> ADP + Orthophosphate + Carnosine (R01164, EC 6.3.2.11). Catalysed by carnosine synthase: 127717988.
- Carnosine => L-Histidine. Carnosine + H2O <=> beta-Alanine + L-Histidine (R01166, EC 3.4.13.18). Catalysed by cytosolic nonspecific dipeptidase: 127705692.
- L-Histidine => Histamine. L-Histidine <=> Histamine + CO2 (R01167, EC 4.1.1.22). Catalysed by histidine decarboxylase: 127721838.
- N-Methylhistamine => Methylimidazole acetaldehyde. N-Methylhistamine + H2O + Oxygen <=> Methylimidazole acetaldehyde + Ammonia + Hydrogen peroxide (R04674, EC 1.4.3.4). Catalysed by monoamine oxidase: 127698272, 127709994, 127727857.
- Methylimidazole acetaldehyde => Methylimidazoleacetic acid. Methylimidazole acetaldehyde + NAD+ + H2O <=> Methylimidazoleacetic acid + NADH + H+ (R04996, EC 1.2.1.5). Catalysed by aldehyde dehydrogenase (NAD(P)+): 127704199, 127705412.
- Carnosine => beta-Alanyl-N(pi)-methyl-L-histidine. S-Adenosyl-L-methionine + Carnosine <=> S-Adenosyl-L-homocysteine + beta-Alanyl-N(pi)-methyl-L-histidine (R02144, EC 2.1.1.22). Catalysed by carnosine N-methyltransferase: 127721970.

The pathway described above: Histidine metabolism - Mytilus californianus (California mussel)
KEGG pathway mcaf00340
Class: Metabolism > Amino acid metabolism

[Modules complete in this genome]
- Histidine degradation, histidine => N-formiminoglutamate => glutamate (M00045)
